A KEGG organism pathway
Organism: Paraburkholderia acidiphila (Prokaryotes > Bacteria > Betaproteobacteria > Paraburkholderia)
The steps and any description are KEGG's general ones. This genome's genes are matched to them by orthology.

Reactions:
- Phosphoenolpyruvate <=> 3-Phosphonopyruvate (R00661, EC 5.4.2.9). Catalysed by phosphoenolpyruvate phosphomutase: aepX (FAZ97_15190).
- 3-Phosphonopyruvate => Phosphonoacetaldehyde. 3-Phosphonopyruvate <=> Phosphonoacetaldehyde + CO2 (R04053, EC 4.1.1.82). Catalysed by phosphonopyruvate decarboxylase: aepY (FAZ97_15195).
- Phosphonoacetaldehyde => Acetaldehyde. Phosphonoacetaldehyde + H2O <=> Acetaldehyde + Orthophosphate (R00747, EC 3.11.1.1). Catalysed by phosphonoacetaldehyde hydrolase: FAZ97_07005.
- Methylphosphonate => alpha-D-Ribose 1-methylphosphonate 5-triphosphate. ATP + Methylphosphonate <=> alpha-D-Ribose 1-methylphosphonate 5-triphosphate + Adenine (R10185, EC 2.7.8.37). Catalysed by alpha-D-ribose 1-methylphosphonate 5-triphosphate synthase subunit PhnL: phnL (FAZ97_24205); alpha-D-ribose 1-methylphosphonate 5-triphosphate synthase subunit PhnI: FAZ97_24220; alpha-D-ribose 1-methylphosphonate 5-triphosphate synthase subunit PhnH: phnH (FAZ97_24225); alpha-D-ribose 1-methylphosphonate 5-triphosphate synthase subunit PhnG: phnG (FAZ97_24230).
- alpha-D-Ribose 1-methylphosphonate 5-triphosphate => alpha-D-Ribose 1-methylphosphonate 5-phosphate. alpha-D-Ribose 1-methylphosphonate 5-triphosphate + H2O <=> alpha-D-Ribose 1-methylphosphonate 5-phosphate + Diphosphate (R10186, EC 3.6.1.63). Catalysed by alpha-D-ribose 1-methylphosphonate 5-triphosphate diphosphatase: FAZ97_24200.
- alpha-D-Ribose 1-methylphosphonate 5-phosphate => Methane + alpha-D-Ribose 1,2-cyclic phosphate 5-phosphate. alpha-D-Ribose 1-methylphosphonate 5-phosphate + S-Adenosyl-L-methionine + Reduced acceptor <=> alpha-D-Ribose 1,2-cyclic phosphate 5-phosphate + Methane + L-Methionine + 5'-Deoxyadenosine + Acceptor (R10204, EC 4.7.1.1). Catalysed by alpha-D-ribose 1-methylphosphonate 5-phosphate C-P lyase: FAZ97_24215.
- 2-Aminoethylphosphonate => Phosphonoacetaldehyde. 2-Aminoethylphosphonate + Pyruvate <=> Phosphonoacetaldehyde + L-Alanine (R04152, EC 2.6.1.37). Catalysed by 2-aminoethylphosphonate-pyruvate transaminase: FAZ97_07010, FAZ97_15200.

The pathway described above: Phosphonate and phosphinate metabolism - Paraburkholderia acidiphila
KEGG pathway pacp00440
Class: Metabolism > Metabolism of other amino acids
